Organism: Shewanella piezotolerans WP3. Proteins placed by automatic annotation (unreviewed entries).

Member: galactokinase (EC 2.7.1.6). Genes: galK (swp_2456, B8CME2), galK (swp_4527, B8CUH8)
  alpha-D-galactose + ATP = alpha-D-galactose 1-phosphate + ADP + H(+) [RHEA:13553]
Member: UDP-glucose--hexose-1-phosphate uridylyltransferase (EC 2.7.7.12). Genes: swp_4526 (B8CUH7)
  alpha-D-galactose 1-phosphate + UDP-alpha-D-glucose = alpha-D-glucose 1-phosphate + UDP-alpha-D-galactose [RHEA:13989]
Member: UDP-glucose 4-epimerase (EC 5.1.3.2). Genes: swp_1647 (B8CL98)
  UDP-alpha-D-glucose = UDP-alpha-D-galactose [RHEA:22168]

Pathway: galactose metabolism (carbohydrate metabolism) in Shewanella piezotolerans WP3.
